oxalate degradation II in Hypericibacter adhaerens
Subsystem of Hypericibacter-adhaerens (paromita98/RECONSTRUCTION-OF-GENOME-SCALE-METABOLIC-MODEL), a genome-scale metabolic model of Hypericibacter adhaerens. It holds 3 reactions and 3 genes.

- H+ + Oxalate + Succinyl-CoA <=> Succinate + Oxalyl-CoA in the cytosol. Succinyl-CoA:oxalate CoA-transferase (EC 2.8.3.2), encoded by NZ_CP042582_1_3432976_3434091 or NZ_CP042582_1_619979_621190 or NZ_CP042582_1_952500_953609.
- H+ + Oxalyl-CoA => CO2 + Formyl-CoA in the cytosol. oxalyl-CoA carboxy-lyase (formyl-CoA-forming) (EC 4.1.1.8), no gene assigned.
- Oxalate + Formyl-CoA <=> Formate + Oxalyl-CoA in the cytosol. formyl-CoA:oxalate CoA-transferase (EC 2.8.3.16), no gene assigned.